Organism: Acidaminobacter hydrogenoformans DSM 2784. Proteins placed by automatic annotation (unreviewed entries).

Sub-pathway: L-alanine and anthranilate from L-kynurenine
Step 1 of 1: kynureninase (EC 3.7.1.3). Genes: kynU (SAMN03080599_00729, A0A1G5RTD5)
  L-kynurenine + H2O = anthranilate + L-alanine + H(+) [RHEA:16813]
  3-hydroxy-L-kynurenine + H2O = 3-hydroxyanthranilate + L-alanine + H(+) [RHEA:25143]

Pathway: L-kynurenine degradation (amino-acid degradation) in Acidaminobacter hydrogenoformans DSM 2784.
